EMBL GEMs Stigmatella aurantiaca DW4 3 1: Cysteine Metabolism
Organism: Stigmatella aurantiaca DW4 3 1
13 reactions and 25 genes.
The model file names no subsystems; reactions are grouped by the subsystem or pathway that their identifiers have in BiGG, VMH, KEGG or MetaCyc, so a group may be only a fragment of its pathway.

- Cys-Gly + H2O -> L-Cysteine + Glycine in the cytosol. Alanyl aminopeptidase (cys-gly) (EC 3.4.13.18), encoded by WP_002612690.1 or WP_002613661.1 or WP_002619964.1 or WP_013374482.1 or WP_013376984.1.
- O-Acetyl-L-serine + Reduced thioredoxin + Thiosulfate <-> Acetate + L-Cysteine + H+ + Sulfite + Oxidized thioredoxin in the cytosol. Cysteine synthase  Thiosulfate (EC 2.5.1.47, 2.5.1.49, 4.2.99.8), encoded by WP_013375174.1.
- L-Cysteine + H2O -> Hydrogen sulfide + Ammonium + Pyruvate in the cytosol. Cysteine Desulfhydrase (EC 4.4.1.8), encoded by WP_013374193.1 or WP_013377404.1.
- O-Acetyl-L-serine + Hydrogen sulfide -> Acetate + L-Cysteine + H+ in the cytosol. Cysteine synthase (EC 2.5.1.65), encoded by WP_002611735.1 or WP_013375174.1 or WP_013376479.1 or WP_013376714.1.
- L-Cysteine -> L-Alanine + Sulfur in the cytosol. Cysteine desulfurase, encoded by WP_013376984.1.
- O-Acetyl-L-serine + Hydrogen sulfide -> Acetate + L-Cysteine in the cytosol. Cysteine synthase (EC 2.5.1.47, 2.5.1.65), encoded by WP_013375174.1.
- ATP + GTP + H2O + Sulfate -> Adenosine 5'-phosphosulfate + GDP + Phosphate + Diphosphate in the cytosol. Sulfate adenyltransferase (EC 2.7.7.4), encoded by WP_002614750.1 or (WP_002618211.1 and WP_002618213.1).
- Adenosine 5'-phosphosulfate + ATP -> ADP + H+ + 3'-Phosphoadenylyl sulfate in the cytosol. Adenylyl-sulfate kinase (EC 2.7.1.25), encoded by WP_002612520.1 or WP_013377589.1.
- 3'-Phosphoadenylyl sulfate + Reduced thioredoxin -> 2 H+ + Adenosine 3',5'-bisphosphate + Sulfite + Oxidized thioredoxin in the cytosol. Phosphoadenylyl-sulfate reductase (thioredoxin) (EC 1.8.4.8), encoded by WP_002611544.1 or WP_002620160.1.
- H2O + Adenosine 3',5'-bisphosphate -> AMP + Phosphate in the cytosol. 3',5'-bisphosphate nucleotidase (EC 3.1.3.7), encoded by WP_002617121.1 or WP_013376449.1.
- Glutaredoxin (reduced) + 3'-Phosphoadenylyl sulfate -> Glutaredoxin (oxidized) + 2 H+ + Adenosine 3',5'-bisphosphate + Sulfite in the cytosol. Phosphoadenylyl-sulfate reductase (glutaredoxin) (EC 1.8.4.8), encoded by WP_013375456.1 or WP_013375502.1.
- Acetyl-CoA + L-Serine <-> O-Acetyl-L-serine + CoA in the cytosol. Serine O-acetyltransferase (EC 2.3.1.30), encoded by WP_002612363.1 or WP_002617027.1.
- O-Acetyl-L-serine + Thiosulfate -> Acetate + S-Sulfo-L-cysteine in the cytosol. O-acetyl-L-serine sulfhydrylase (EC 2.5.1.47), encoded by WP_002616839.1 or WP_013375174.1.

Genes: WP_002612520.1, WP_013377589.1, WP_013375174.1, WP_002612690.1, WP_002613661.1, WP_002619964.1, WP_013374482.1, WP_013376984.1, WP_002617121.1, WP_013376449.1, WP_013374193.1, WP_013377404.1, WP_002611735.1, WP_013376479.1, WP_013376714.1, WP_002611544.1, WP_002620160.1, WP_013375456.1, WP_013375502.1, WP_002614750.1, WP_002618211.1, WP_002618213.1, WP_002612363.1, WP_002617027.1, WP_002616839.1